A KEGG organism pathway
Organism: Mycolicibacillus koreensis (Prokaryotes > Bacteria > Actinomycetota > Mycolicibacillus)
Genes are placed on KEGG's reference pathway by orthology. The organism may not use every step.

## Reactions
* Homogentisate => 4-Maleylacetoacetate. Homogentisate + Oxygen <=> 4-Maleylacetoacetate (R02519, EC 1.13.11.5). Catalysed by homogentisate 1,2-dioxygenase: hmgA (MKOR_18970).
* Acrylamide => Acrylic acid. Acrylic acid + Ammonia <=> Acrylamide + H2O (R05551, EC 3.5.1.4). Catalysed by amidase: amiA2 (MKOR_04000), amiC (MKOR_16750).
* 2-Phenylacetamide => Phenylacetic acid. 2-Phenylacetamide + H2O <=> Phenylacetic acid + Ammonia (R02540, EC 3.5.1.4). Catalysed by amidase: amiA2, amiC.
* Phenylacetonitrile => Phenylacetic acid. Phenylacetonitrile + 2 H2O <=> Phenylacetic acid + Ammonia (R07855, EC 3.5.5.1). Catalysed by nitrilase: MKOR_00640.

Name of this pathway: Styrene degradation - Mycolicibacillus koreensis
KEGG pathway mkr00643
Class: Metabolism > Xenobiotics biodegradation and metabolism
